EMBL GEMs Pseudoduganella violaceinigra DSM 15887: Valine, leucine and isoleucine degradation
Organism: Pseudoduganella violaceinigra DSM 15887
7 reactions and 8 genes.
The model file names no subsystems; reactions are grouped by the subsystem or pathway that their identifiers have in BiGG, VMH, KEGG or MetaCyc, so a group may be only a fragment of its pathway.

reaction | equation | compartment | EC | gene rule | PMID
ECOAH12: 3-hydroxyacyl-CoA dehydratase (3-hydroxyisobutyryl-CoA) (mitochondria) | H2O + 2-Methylprop-2-enoyl-CoA → (S)-3-Hydroxyisobutyryl-CoA | cytosol | 4.2.1.17 | - | -
ECOAH9ir: 2 Methylprop 2 enoyl CoA  2 Methylbut 2 enoyl CoA | H2O + Trans-2-Methylbut-2-enoyl-CoA ⇌ (S)-3-Hydroxy-2-methylbutyryl-CoA | cytosol | 4.2.1.17 | WP_028101545.1 | -
HACD9: 3 hydroxyacyl CoA dehydrogenase  2 Methylacetoacetyl CoA | NAD+ + (S)-3-Hydroxy-2-methylbutyryl-CoA ⇌ H+ + NADH + 2-Methyl-3-acetoacetyl-CoA | cytosol | 1.1.1.35 | WP_028101548.1 | -
MACCOAT: 2-Methylacetyl-CoA thiolase | CoA + 2-Methyl-3-acetoacetyl-CoA → Acetyl-CoA + Propanoyl-CoA | cytosol | 2.3.1.9 | WP_028101546.1 or WP_028103292.1 | -
OIVD1r: 2-oxoisovalerate dehydrogenase (acylating; 4-methyl-2-oxopentaoate) | 4-Methyl-2-oxopentanoate + CoA + NAD+ → CO2 + NADH + Isovaleryl-CoA | cytosol | 1.2.1.25 | WP_028101364.1 and WP_028101365.1 and WP_028101366.1 and WP_028101367.1 | -
OIVD2: 2-oxoisovalerate dehydrogenase (acylating; 3-methyl-2-oxobutanoate) | 3-Methyl-2-oxobutanoate + CoA + NAD+ → CO2 + NADH + Isobutyryl-CoA | cytosol | 1.2.1.25 | WP_028101364.1 and WP_028101365.1 and WP_028101366.1 and WP_028101367.1 | -
OIVD3: 2-oxoisovalerate dehydrogenase (acylating; 3-methyl-2-oxopentanoate) | (S)-3-Methyl-2-oxopentanoate + CoA + NAD+ → CO2 + NADH + 2-Methylbutanoyl-CoA | cytosol | 1.2.1.25 | WP_028101364.1 and WP_028101365.1 and WP_028101366.1 and WP_028101367.1 | -